Folate metabolism in Lactococcus raffinolactis 4877
Subsystem of AGORA2 Lactococcus raffinolactis 4877, a genome-scale metabolic model of Lactococcus raffinolactis 4877, version 2.01. It holds 28 reactions and 24 genes.
Reactions are grouped by the subsystem they have in other AGORA2 strains.

1. 4-amino-4-deoxychorismate synthase (ADCS), EC 2.6.1.85
   chorismate + L-glutamine -> 4-amino-4-deoxychorismate + L-glutamate  (cytoplasm)
   Genes: 1215915.3.176_22.peg
   MetaNetX MNXR30623

2. 4-aminobenzoate synthase (ADCL), EC 4.1.3.38
   4-amino-4-deoxychorismate -> 4-Aminobenzoate + H+ + Pyruvate  (cytoplasm)
   Genes: 1215915.3.176_22.peg
   MetaNetX MNXR467

3. dihydropteroate synthase (DHPS), EC 2.5.1.15
   2-Amino-4-hydroxy-6-hydroxymethyl-7,8-dihydropteridine + 4-Aminobenzoate -> Dihydropteroate + H2O  (cytoplasm)
   Genes: g.25584.CDS.1933
   MetaNetX MNXR1587

4. dihydrofolate synthase (DHFS), EC 6.3.2.12
   ATP + Dihydropteroate + L-glutamate -> ADP + 7,8-Dihydrofolate + H+ + phosphate  (cytoplasm)
   Genes: 1215915.3.2041_11_19.peg
   MetaNetX MNXR32670

5. dihydrofolate reductase (DHFOR2), EC 1.5.1.3
   7,8-Dihydrofolate + NADP+ <-> Folate + NADPH  (cytoplasm)
   Genes: g.25584.CDS.2290 or g.25584.CDS.860
   MetaNetX MNXR2269

6. Dihydrofolate Reductase (DHFR), EC 1.5.1.3
   7,8-Dihydrofolate + H+ + NADPH <-> NADP+ + 5,6,7,8-Tetrahydrofolate  (cytoplasm)
   Genes: 1215915.3.2195_12.peg or 1215915.3.221_12.peg
   Rhea 15012; KEGG R00939; MetaNetX MNXR97401

7. Folylpolyglutamate Synthetase (FPGS), EC 6.3.2.17
   ATP + 4 L-glutamate + 5,6,7,8-Tetrahydrofolate -> pentaglutamyl folate (THF) + ADP + 3 H2O + H+ + phosphate  (cytoplasm)
   Genes: 1215915.3.peg.2041

8. TetrahydrofolateL-glutamate gamma-ligase (ADP-forming) (FPGS_tm), EC 6.3.2.17
   ATP + L-glutamate + 5,6,7,8-Tetrahydrofolate -> ADP + H+ + phosphate + Tetrahydrofolyl-[Glu](2)  (cytoplasm)
   Genes: 1215915.3.2041_11_19.peg
   MetaNetX MNXR82872

9. Formate-Tetrahydrofolate Ligase (FTHFL), EC 6.3.2.17
   ATP + Formate + 5,6,7,8-Tetrahydrofolate -> 10-Formyltetrahydrofolate + ADP + phosphate  (cytoplasm)
   Genes: g.25584.CDS.114
   MetaNetX MNXR2319

10. Folylpolyglutamate Synthetase (10Fthf) (FPGS7), EC 6.3.2.17
   10-Formyltetrahydrofolate + ATP + 4 L-glutamate -> 10-formyltetrahydrofolate-[Glu](5) + ADP + 3 H2O + H+ + phosphate  (cytoplasm)
   Genes: g.25584.CDS.2078 and g.25584.CDS.2078
   MetaNetX MNXR81305

11. Methenyltetrahydrofolate Cyclohydrolase (MTHFC), EC 3.5.4.9
   H2O + 5,10-Methenyltetrahydrofolate <-> 10-Formyltetrahydrofolate + H+  (cytoplasm)
   Genes: g.25584.CDS.114 or (g.25584.CDS.1726 and g.25584.CDS.1726)
   Rhea 23703; KEGG R01655; MetaNetX MNXR101748

12. Glutamate formiminotransferase (EC 2.1.2.5) @ Glutamate formyltransferase (GLUFORT)
   5-Formiminotetrahydrofolate + L-glutamate <-> N-Formimidoyl-L-glutamate + H+ + 5,6,7,8-Tetrahydrofolate  (cytoplasm)
   Genes: g.25584.CDS.1293
   MetaNetX MNXR32839

13. Glycine Cleavage System (GLYCL), EC 2.1.2.10
   Glycine + NAD+ + 5,6,7,8-Tetrahydrofolate -> CO2 + 5,10-Methylenetetrahydrofolate + NADH + Ammonium  (cytoplasm)
   Genes: g.25584.CDS.2275
   MetaNetX MNXR83036

14. methylenetetrahydrofolate reductase NADPH2 (METFR), EC 1.5.1.20
   5-Methyltetrahydrofolate + NADP+ <-> 2 H+ + 5,10-Methylenetetrahydrofolate + NADPH  (cytoplasm)
   Genes: g.25584.CDS.495
   MetaNetX MNXR3645

15. Methylenetetrahydrofolate Dehydrogenase (NADP) (MTHFD), EC 1.5.1.5
   5,10-Methylenetetrahydrofolate + NADP+ <-> 5,10-Methenyltetrahydrofolate + NADPH  (cytoplasm)
   Genes: g.25584.CDS.1726 and g.25584.CDS.1726
   Rhea 22815; KEGG R01220; MetaNetX MNXR101749

16. aminomethyltransferase (FOMETR)
   5-formyltetrahydrofolate(2-) + H+ <-> H2O + 5,10-Methenyltetrahydrofolate  (cytoplasm)
   Genes: g.25584.CDS.2275
   MetaNetX MNXR2272

17. dihydropteroate synthase (DHPS2), EC 2.5.1.15
   4-Aminobenzoate + 6-hydroxymethyl-dihydropterin pyrophosphate -> Dihydropteroate + Diphosphate  (cytoplasm)
   Genes: 1215915.3.peg.1577

18. dihydropteroate synthase (FOLD3), EC 2.5.1.15
   2-Amino-4-hydroxy-6-hydroxymethyl-7,8-dihydropteridine diphosphate + 4-Aminobenzoate -> Dihydropteroate + Diphosphate  (cytoplasm)
   Genes: 1215915.3.1577.peg
   MetaNetX MNXR69004

19. Meso-diaminopimelate D-dehydrogenase (DAPMDH), EC 1.4.1.16
   meso-2,6-Diaminoheptanedioate + H2O + NADP+ <-> H+ + L-2-Amino-6-oxopimelate + NADPH + Ammonium  (cytoplasm)
   Genes: 1215915.3.2008.peg or 1215915.3.2009.peg
   MetaNetX MNXR93769

20. dihydroneopterin aldolase (DHNPA), EC 4.1.2.25
   Dihydroneopterin -> 2-Amino-4-hydroxy-6-hydroxymethyl-7,8-dihydropteridine + glycolaldehyde  (cytoplasm)
   Genes: 1215915.3.1580_7.peg
   MetaNetX MNXR1567

21. 2-amino-4-hydroxy-6-hydroxymethyldihydropteridine diphosphokinase (HPPK), EC 2.7.6.3
   2-Amino-4-hydroxy-6-hydroxymethyl-7,8-dihydropteridine + ATP -> 2-Amino-4-hydroxy-6-hydroxymethyl-7,8-dihydropteridine diphosphate + AMP + H+  (cytoplasm)
   Genes: 1215915.3.1579.peg
   MetaNetX MNXR55638

22. dihydroneopterin aldolase (DHNPA2), EC 4.1.2.25
   Dihydroneopterin -> 6-hydroxymethyl dihydropterin + glycolaldehyde  (cytoplasm)
   Genes: 1215915.3.peg.1580

23. 6-hydroxymethyl-dihydropterin pyrophosphokinase (HPPK2), EC 2.7.6.3
   6-hydroxymethyl dihydropterin + ATP -> 6-hydroxymethyl-dihydropterin pyrophosphate + AMP + H+  (cytoplasm)
   Genes: 1215915.3.peg.1579

24. 5-Formethyltetrahydrofolate Cyclo-Ligase (FTHFCL), EC 6.3.3.2
   5-formyltetrahydrofolate(2-) + ATP -> ADP + 5,10-Methenyltetrahydrofolate + phosphate  (cytoplasm)
   Genes: g.25584.CDS.1224
   Rhea 10491; KEGG R02301; MetaNetX MNXR99668

25. GTP 7, 8-8, 9-Dihydrolase (r0120), EC 3.5.4.16
   GTP + H2O -> Formamidopyrimidine nucleoside triphosphate  (cytoplasm)
   Genes: g.25584.CDS.1022
   MetaNetX MNXR2834

26. Formamidopyrimidine Nucleoside Triphosphate 7, 8-8, 9-Dihydrolase (r0775), EC 3.5.4.16
   Formamidopyrimidine nucleoside triphosphate + H2O -> 2,5-Diaminopyrimidine nucleoside triphosphate + Formate + H+  (cytoplasm)
   Genes: g.25584.CDS.1022
   MetaNetX MNXR85297

27. GTP 7, 8-8, 9-Dihydrolase (r0777), EC 3.5.4.16
   2,5-Diaminopyrimidine nucleoside triphosphate -> 2,5-Diamino-6-(5-triphosphoryl-3,4-trihydroxy-2-oxopentyl)- amino-4-oxopyrimidine  (cytoplasm)
   Genes: g.25584.CDS.1022
   MetaNetX MNXR74388

28. 2-Amino-4-Hydroxy-6- (Erythro-1, 2, 3-Trihydroxypropyl) Dihydropteridine Triphosphate 7, 8-8, 9-Dihydrolase (r0708), EC 3.5.4.16
   7,8-dihydroneopterin 3-triphosphate(4-) + H2O -> 2,5-Diamino-6-(5-triphosphoryl-3,4-trihydroxy-2-oxopentyl)- amino-4-oxopyrimidine  (cytoplasm)
   Genes: g.25584.CDS.1022
   MetaNetX MNXR74304

Genes: 1215915.3.176_22.peg, 1215915.3.2008.peg, 1215915.3.2009.peg, g.25584.CDS.2290, g.25584.CDS.860, 1215915.3.2195_12.peg, 1215915.3.221_12.peg, 1215915.3.2041_11_19.peg, 1215915.3.1580_7.peg, 1215915.3.peg.1580, g.25584.CDS.1933, 1215915.3.peg.1577, 1215915.3.1577.peg, g.25584.CDS.2275, 1215915.3.peg.2041, g.25584.CDS.2078, g.25584.CDS.1224, g.25584.CDS.114, g.25584.CDS.1293, 1215915.3.1579.peg, 1215915.3.peg.1579, g.25584.CDS.495, g.25584.CDS.1726, g.25584.CDS.1022